Organism: Clostridium puniceum. Proteins placed by automatic annotation (unreviewed entries).

Other members. Genes: nifD_5 (CLPUN_45300, A0A1S8T6U8), nifB_3 (CLPUN_45310, A0A1S8T736), nifB_2 (CLPUN_15730, A0A1S8TQE4)

Pathway: Fe-Mo cofactor biosynthesis (cofactor biosynthesis) in Clostridium puniceum.
